Lipopolysaccharide biosynthesis in Cruoricaptor ignavus

Class: Bacterial outer membrane biogenesis. Proteins placed by automatic annotation (unreviewed entries).

Member: 3-deoxy-8-phosphooctulonate synthase (EC 2.5.1.55). Genes: SAMN05443429_11028 (A0A1M6GU97)
  D-arabinose 5-phosphate + phosphoenolpyruvate + H2O = 3-deoxy-alpha-D-manno-2-octulosonate-8-phosphate + phosphate [RHEA:14053]
